Fatty acid degradation - Aeromonas schubertii
KEGG pathway asr00071
Organism: Aeromonas schubertii (Prokaryotes > Bacteria > other Gammaproteobacteria > Aeromonas)
Derived from the reference map by orthology, which does not show that the pathway is active here.
Only part of this genome's gene assignments is listed here.
Class: Metabolism > Lipid metabolism

## beta-Oxidation (module M00087, complete in this genome)
(1) Palmitoyl-CoA => trans-Hexadec-2-enoyl-CoA. Palmitoyl-CoA + FAD <=> trans-Hexadec-2-enoyl-CoA + FADH2 (R01279, EC 1.3.99.-). Catalysed by acyl-CoA dehydrogenase: fadE (WL1483_1965), fadE (WL1483_906).
(2) trans-Hexadec-2-enoyl-CoA <=> (S)-3-Hydroxyhexadecanoyl-CoA. (S)-3-Hydroxyhexadecanoyl-CoA <=> trans-Hexadec-2-enoyl-CoA + H2O (R04738, EC 4.2.1.17). Catalysed by 3-hydroxyacyl-CoA dehydrogenase / enoyl-CoA hydratase / 3-hydroxybutyryl-CoA epimerase: fadJ (WL1483_2440); 3-hydroxyacyl-CoA dehydrogenase / enoyl-CoA hydratase / 3-hydroxybutyryl-CoA epimerase / enoyl-CoA isomerase: fadB (WL1483_3914).
(3) (S)-3-Hydroxyhexadecanoyl-CoA <=> 3-Oxopalmitoyl-CoA. (S)-3-Hydroxyhexadecanoyl-CoA + NAD+ <=> 3-Oxopalmitoyl-CoA + NADH + H+ (R04737, EC 1.1.1.35). Catalysed by 3-hydroxyacyl-CoA dehydrogenase / enoyl-CoA hydratase / 3-hydroxybutyryl-CoA epimerase: fadJ; 3-hydroxyacyl-CoA dehydrogenase / enoyl-CoA hydratase / 3-hydroxybutyryl-CoA epimerase / enoyl-CoA isomerase: fadB.
(4) 3-Oxopalmitoyl-CoA <=> Tetradecanoyl-CoA + Acetyl-CoA. Tetradecanoyl-CoA + Acetyl-CoA <=> CoA + 3-Oxopalmitoyl-CoA (R03991, EC 2.3.1.16). Catalysed by acetyl-CoA acyltransferase: fadA (WL1483_1218), fadI (WL1483_2542).
(5) Tetradecanoyl-CoA => trans-Tetradec-2-enoyl-CoA. Tetradecanoyl-CoA + FAD <=> trans-Tetradec-2-enoyl-CoA + FADH2 (R03990, EC 1.3.99.-). Catalysed by acyl-CoA dehydrogenase: fadE.
(6) trans-Tetradec-2-enoyl-CoA <=> (S)-3-Hydroxytetradecanoyl-CoA. (S)-3-Hydroxytetradecanoyl-CoA <=> trans-Tetradec-2-enoyl-CoA + H2O (R04740, EC 4.2.1.17). Catalysed by 3-hydroxyacyl-CoA dehydrogenase / enoyl-CoA hydratase / 3-hydroxybutyryl-CoA epimerase: fadJ; 3-hydroxyacyl-CoA dehydrogenase / enoyl-CoA hydratase / 3-hydroxybutyryl-CoA epimerase / enoyl-CoA isomerase: fadB.
(7) (S)-3-Hydroxytetradecanoyl-CoA <=> 3-Oxotetradecanoyl-CoA. (S)-3-Hydroxytetradecanoyl-CoA + NAD+ <=> 3-Oxotetradecanoyl-CoA + NADH (R04739, EC 1.1.1.35). Catalysed by 3-hydroxyacyl-CoA dehydrogenase / enoyl-CoA hydratase / 3-hydroxybutyryl-CoA epimerase: fadJ; 3-hydroxyacyl-CoA dehydrogenase / enoyl-CoA hydratase / 3-hydroxybutyryl-CoA epimerase / enoyl-CoA isomerase: fadB.
(8) 3-Oxotetradecanoyl-CoA <=> Lauroyl-CoA + Acetyl-CoA. Lauroyl-CoA + Acetyl-CoA <=> CoA + 3-Oxotetradecanoyl-CoA (R03858, EC 2.3.1.16). Catalysed by acetyl-CoA acyltransferase: fadA, fadI.
(9) Lauroyl-CoA => 2-trans-Dodecenoyl-CoA. Lauroyl-CoA + FAD <=> 2-trans-Dodecenoyl-CoA + FADH2 (R03857, EC 1.3.99.-). Catalysed by acyl-CoA dehydrogenase: fadE.
(10) 2-trans-Dodecenoyl-CoA <=> (S)-3-Hydroxydodecanoyl-CoA. (S)-3-Hydroxydodecanoyl-CoA <=> 2-trans-Dodecenoyl-CoA + H2O (R04170, EC 4.2.1.17). Catalysed by 3-hydroxyacyl-CoA dehydrogenase / enoyl-CoA hydratase / 3-hydroxybutyryl-CoA epimerase: fadJ; 3-hydroxyacyl-CoA dehydrogenase / enoyl-CoA hydratase / 3-hydroxybutyryl-CoA epimerase / enoyl-CoA isomerase: fadB.
(11) (S)-3-Hydroxydodecanoyl-CoA <=> 3-Oxododecanoyl-CoA. (S)-3-Hydroxydodecanoyl-CoA + NAD+ <=> 3-Oxododecanoyl-CoA + NADH + H+ (R04741, EC 1.1.1.35). Catalysed by 3-hydroxyacyl-CoA dehydrogenase / enoyl-CoA hydratase / 3-hydroxybutyryl-CoA epimerase: fadJ; 3-hydroxyacyl-CoA dehydrogenase / enoyl-CoA hydratase / 3-hydroxybutyryl-CoA epimerase / enoyl-CoA isomerase: fadB.
(12) 3-Oxododecanoyl-CoA <=> Decanoyl-CoA + Acetyl-CoA. Decanoyl-CoA + Acetyl-CoA <=> CoA + 3-Oxododecanoyl-CoA (R04742, EC 2.3.1.16). Catalysed by acetyl-CoA acyltransferase: fadA, fadI.
(13) Decanoyl-CoA => trans-Dec-2-enoyl-CoA. Decanoyl-CoA + FAD <=> trans-Dec-2-enoyl-CoA + FADH2 (R04754, EC 1.3.99.-). Catalysed by acyl-CoA dehydrogenase: fadE.
(14) trans-Dec-2-enoyl-CoA <=> (S)-Hydroxydecanoyl-CoA. (S)-Hydroxydecanoyl-CoA <=> trans-Dec-2-enoyl-CoA + H2O (R04744, EC 4.2.1.17). Catalysed by 3-hydroxyacyl-CoA dehydrogenase / enoyl-CoA hydratase / 3-hydroxybutyryl-CoA epimerase: fadJ; 3-hydroxyacyl-CoA dehydrogenase / enoyl-CoA hydratase / 3-hydroxybutyryl-CoA epimerase / enoyl-CoA isomerase: fadB.
(15) (S)-Hydroxydecanoyl-CoA <=> 3-Oxodecanoyl-CoA. Reaction R04743.
(16) 3-Oxodecanoyl-CoA <=> Octanoyl-CoA + Acetyl-CoA. Octanoyl-CoA + Acetyl-CoA <=> CoA + 3-Oxodecanoyl-CoA (R03778, EC 2.3.1.16). Catalysed by acetyl-CoA acyltransferase: fadA, fadI.
(17) Octanoyl-CoA => trans-Oct-2-enoyl-CoA. Octanoyl-CoA + FAD <=> trans-Oct-2-enoyl-CoA + FADH2 (R03777, EC 1.3.99.-). Catalysed by acyl-CoA dehydrogenase: fadE.
(18) trans-Oct-2-enoyl-CoA <=> (S)-3-Hydroxyoctanoyl-CoA. (S)-3-Hydroxyoctanoyl-CoA <=> trans-Oct-2-enoyl-CoA + H2O (R04746, EC 4.2.1.17). Catalysed by 3-hydroxyacyl-CoA dehydrogenase / enoyl-CoA hydratase / 3-hydroxybutyryl-CoA epimerase: fadJ; 3-hydroxyacyl-CoA dehydrogenase / enoyl-CoA hydratase / 3-hydroxybutyryl-CoA epimerase / enoyl-CoA isomerase: fadB.
(19) (S)-3-Hydroxyoctanoyl-CoA <=> 3-Oxooctanoyl-CoA. (S)-3-Hydroxyoctanoyl-CoA + NAD+ <=> 3-Oxooctanoyl-CoA + NADH + H+ (R04745, EC 1.1.1.35). Catalysed by 3-hydroxyacyl-CoA dehydrogenase / enoyl-CoA hydratase / 3-hydroxybutyryl-CoA epimerase: fadJ; 3-hydroxyacyl-CoA dehydrogenase / enoyl-CoA hydratase / 3-hydroxybutyryl-CoA epimerase / enoyl-CoA isomerase: fadB.
(20) 3-Oxooctanoyl-CoA <=> Hexanoyl-CoA + Acetyl-CoA. Hexanoyl-CoA + Acetyl-CoA <=> CoA + 3-Oxooctanoyl-CoA (R04747, EC 2.3.1.16). Catalysed by acetyl-CoA acyltransferase: fadA, fadI.
(21) Hexanoyl-CoA => trans-Hex-2-enoyl-CoA. Hexanoyl-CoA + FAD <=> trans-Hex-2-enoyl-CoA + FADH2 (R04751, EC 1.3.99.-). Catalysed by acyl-CoA dehydrogenase: fadE.
(22) trans-Hex-2-enoyl-CoA <=> (S)-Hydroxyhexanoyl-CoA. (S)-Hydroxyhexanoyl-CoA <=> trans-Hex-2-enoyl-CoA + H2O (R04749, EC 4.2.1.17). Catalysed by 3-hydroxyacyl-CoA dehydrogenase / enoyl-CoA hydratase / 3-hydroxybutyryl-CoA epimerase: fadJ; 3-hydroxyacyl-CoA dehydrogenase / enoyl-CoA hydratase / 3-hydroxybutyryl-CoA epimerase / enoyl-CoA isomerase: fadB.
(23) (S)-Hydroxyhexanoyl-CoA <=> 3-Oxohexanoyl-CoA. (S)-Hydroxyhexanoyl-CoA + NAD+ <=> 3-Oxohexanoyl-CoA + NADH + H+ (R04748, EC 1.1.1.35). Catalysed by 3-hydroxyacyl-CoA dehydrogenase / enoyl-CoA hydratase / 3-hydroxybutyryl-CoA epimerase: fadJ; 3-hydroxyacyl-CoA dehydrogenase / enoyl-CoA hydratase / 3-hydroxybutyryl-CoA epimerase / enoyl-CoA isomerase: fadB.
(24) 3-Oxohexanoyl-CoA <=> Butanoyl-CoA + Acetyl-CoA. Acetyl-CoA + Butanoyl-CoA <=> CoA + 3-Oxohexanoyl-CoA (R01177, EC 2.3.1.16, 2.3.1.9). Catalysed by acetyl-CoA C-acetyltransferase: WL1483_4713; acetyl-CoA acyltransferase: fadA, fadI.
(25) Butanoyl-CoA => Crotonoyl-CoA. Butanoyl-CoA + FAD <=> FADH2 + Crotonoyl-CoA (R01175, EC 1.3.99.-). Catalysed by acyl-CoA dehydrogenase: fadE.
(26) Crotonoyl-CoA <=> (S)-3-Hydroxybutanoyl-CoA. (S)-3-Hydroxybutanoyl-CoA <=> Crotonoyl-CoA + H2O (R03026, EC 4.2.1.17). Catalysed by 3-hydroxyacyl-CoA dehydrogenase / enoyl-CoA hydratase / 3-hydroxybutyryl-CoA epimerase: fadJ; 3-hydroxyacyl-CoA dehydrogenase / enoyl-CoA hydratase / 3-hydroxybutyryl-CoA epimerase / enoyl-CoA isomerase: fadB.
(27) (S)-3-Hydroxybutanoyl-CoA <=> Acetoacetyl-CoA. (S)-3-Hydroxybutanoyl-CoA + NAD+ <=> Acetoacetyl-CoA + NADH + H+ (R01975, EC 1.1.1.35). Catalysed by 3-hydroxyacyl-CoA dehydrogenase / enoyl-CoA hydratase / 3-hydroxybutyryl-CoA epimerase: fadJ; 3-hydroxyacyl-CoA dehydrogenase / enoyl-CoA hydratase / 3-hydroxybutyryl-CoA epimerase / enoyl-CoA isomerase: fadB.
(28) Acetoacetyl-CoA <=> Acetyl-CoA. 2 Acetyl-CoA <=> CoA + Acetoacetyl-CoA (R00238, EC 2.3.1.16, 2.3.1.9). Catalysed by acetyl-CoA C-acetyltransferase: WL1483_4713; acetyl-CoA acyltransferase: fadA, fadI.

## Further reactions
- Hexadecanoic acid <=> Palmitoyl-CoA. ATP + Hexadecanoic acid + CoA <=> AMP + Palmitoyl-CoA + Diphosphate (R01280, EC 6.2.1.3). Catalysed by long-chain-fatty-acid---CoA ligase: WL1483_3162, WL1483_4908, fadD (WL1483_922).
- (S)-3-Hydroxybutanoyl-CoA <=> (R)-3-Hydroxybutanoyl-CoA (R03276, EC 5.1.2.3). Catalysed by 3-hydroxyacyl-CoA dehydrogenase / enoyl-CoA hydratase / 3-hydroxybutyryl-CoA epimerase: fadJ; 3-hydroxyacyl-CoA dehydrogenase / enoyl-CoA hydratase / 3-hydroxybutyryl-CoA epimerase / enoyl-CoA isomerase: fadB.
- Glutaryl-CoA => Crotonoyl-CoA. Glutaryl-CoA + FAD <=> FADH2 + Crotonoyl-CoA + CO2 (R02487, EC 1.3.8.6). Catalysed by glutaryl-CoA dehydrogenase: gcdH (WL1483_4928).
- cis,cis-3,6-Dodecadienoyl-CoA <=> trans,cis-Lauro-2,6-dienoyl-CoA (R04756, EC 5.3.3.8). Catalysed by 3-hydroxyacyl-CoA dehydrogenase / enoyl-CoA hydratase / 3-hydroxybutyryl-CoA epimerase / enoyl-CoA isomerase: fadB.
- Primary alcohol <=> Aldehyde. Primary alcohol + NAD+ <=> Aldehyde + NADH + H+ (R00623, EC 1.1.1.1). Catalysed by acetaldehyde dehydrogenase / alcohol dehydrogenase: adhE (WL1483_3637); alcohol dehydrogenase: yiaY (WL1483_1561).

## Modules complete in this genome
- beta-Oxidation, acyl-CoA synthesis (M00086)
- beta-Oxidation (M00087)
